Cell cycle organisation > cell cycle control > cyclin-dependent regulation > cyclin-dependent protein kinase complex > catalytic component CDKF
Cenchrus purpureus, MapMan bin assignment (PLAZA 5.0)

Identifier: 13.1.1.2.6
Parent bin: Cell cycle organisation > cell cycle control > cyclin-dependent regulation > cyclin-dependent protein kinase complex

Genes assigned to this bin (3):
- GWHGAORA022872
- GWHGAORA022879
- GWHGAORA061749
